Propanoate degradation in Propioniferax innocua

Class: Organic acid metabolism. Proteins placed by automatic annotation (unreviewed entries).

Member: aconitate hydratase (EC 4.2.1.3). Genes: FB460_0384 (A0A542ZQW4)
  citrate = D-threo-isocitrate [RHEA:10336]
Member: 3-isopropylmalate dehydratase (EC 4.2.1.33). Genes: leuC (FB460_2581, A0A542Z7F6)
  (2R,3S)-3-isopropylmalate = (2S)-2-isopropylmalate [RHEA:32287]
